# Taurine and hypotaurine metabolism - Phaeobacter gallaeciensis DSM 26640
KEGG pathway pgd00430
Organism: Phaeobacter gallaeciensis DSM 26640 (Prokaryotes > Bacteria > Alphaproteobacteria > Phaeobacter)
Derived from the reference map by orthology, which does not show that the pathway is active here.
Class: Metabolism > Metabolism of other amino acids

## Phosphate acetyltransferase-acetate kinase pathway, acetyl-CoA => acetate (module M00579, complete in this genome)
Step 1: Acetyl-CoA <=> Acetyl phosphate. Acetyl-CoA + Orthophosphate <=> CoA + Acetyl phosphate (R00230, EC 2.3.1.8). Catalysed by phosphate acetyltransferase: Gal_00543.
Step 2: Acetyl phosphate <=> Acetate. ATP + Acetate <=> ADP + Acetyl phosphate (R00315, EC 2.7.2.1). Catalysed by acetate kinase: Gal_00544.

## Further reactions
- Sulfoacetaldehyde => Acetyl phosphate + Sulfite. Sulfoacetaldehyde + Orthophosphate <=> Acetyl phosphate + Sulfite (R05651, EC 2.3.3.15). Catalysed by sulfoacetaldehyde acetyltransferase: Gal_00546.
- Taurine => 5-L-Glutamyl-taurine. (5-L-Glutamyl)-peptide + Taurine <=> Peptide + 5-L-Glutamyl-taurine (R01687, EC 2.3.2.2). Catalysed by gamma-glutamyltranspeptidase / glutathione hydrolase: Gal_00599, Gal_03380.
- Taurine + Pyruvate <=> Sulfoacetaldehyde + L-Alanine (R05652, EC 2.6.1.77). Catalysed by taurine-pyruvate aminotransferase: Gal_00552.
- L-Alanine <=> Pyruvate. L-Alanine + NAD+ + H2O <=> Pyruvate + Ammonia + NADH + H+ (R00396, EC 1.4.1.1). Catalysed by alanine dehydrogenase: Gal_00377.

## Modules complete in this genome
- Phosphate acetyltransferase-acetate kinase pathway, acetyl-CoA => acetate (M00579)
